UDP-alpha-D-glucuronate biosynthesis in Celeribacter indicus

Class: Nucleotide-sugar biosynthesis. Proteins placed by automatic annotation (unreviewed entries).

Sub-pathway: UDP-alpha-D-glucuronate from UDP-alpha-D-glucose
Step 1 of 1: UDP-glucose 6-dehydrogenase (EC 1.1.1.22). Genes: P73_1361 (A0A0B5DZD7)
  UDP-alpha-D-glucose + 2 NAD(+) + H2O = UDP-alpha-D-glucuronate + 2 NADH + 3 H(+) [RHEA:23596]
